Organism: Xenopus tropicalis

Ligands in cell-cell communication lists:
- agrn: listed by ConnectomeDB2025; inferred from the human pair; PMID 18848351
- apoe: listed by ConnectomeDB2025; inferred from the human pair; PMID 17889837
- app: listed by ConnectomeDB2025; inferred from the human pair; PMID 23986861
- colq: listed by ConnectomeDB2025; inferred from the human pair; PMID 37356721
- dkk1: listed by ConnectomeDB2025; inferred from the human pair; PMID 19936252
- sostdc1: listed by ConnectomeDB2025; inferred from the human pair; PMID 19936252, 19116665

Receptor: lrp4